Glycerophospholipid metabolism in Microbulbifer donghaiensis

Class: Membrane lipid metabolism. Proteins placed by automatic annotation (unreviewed entries).

Member: glycerol-3-phosphate dehydrogenase [NAD(P)(+)] (EC 1.1.1.94); glycerol-3-phosphate dehydrogenase (NAD(+)) (EC 1.1.1.8). Genes: gpsA (SAMN04487965_0921, A0A1M4XBI0)
  sn-glycerol 3-phosphate + NAD(+) = dihydroxyacetone phosphate + NADH + H(+) [RHEA:11092]
  sn-glycerol 3-phosphate + NADP(+) = dihydroxyacetone phosphate + NADPH + H(+) [RHEA:11096]
